Clusters of the STRING functional association network
Organism: Acinetobacter nosocomialis

Mixed, incl. Phosphate ion transport, and PQQ biosynthesis: ARG15840.1, ARG15841.1, ARG18711.1, ARG15844.1, ARG18712.1, ARG16272.1, pstC, ARG16274.1, pstB, ARG16276.1, ARG16277.1, ppk, pqqA, pqqB, pqqC, pqqD, pqqE, ARG18772.1, B7L44_11280, ppk1, ARG17834.1, ARG17835.1, ARG18405.1, phoU, ppa, ARG18594.1, ARG18595.1
Mixed, incl. Phosphate ion transport, and Polyphosphate kinase complex: ARG16272.1, pstC, ARG16274.1, pstB, ARG16276.1, ARG16277.1, ppk, ppk1, phoU, ppa, ARG18594.1, ARG18595.1
Phosphate ion transport: ARG16272.1, pstC, ARG16274.1, pstB, phoU
Polyphosphate kinase complex, and Oxidative phosphorylation: ppk, ppk1, ppa, ARG18594.1, ARG18595.1
Mixed, incl. Small GTP-binding protein domain, and Peptidase M50: ARG16200.1, ARG16201.1, lepA, lepB, ARG16204.1, rnc, era, ARG18748.1, ARG16206.1, ARG16208.1
Mixed, incl. PQQ biosynthesis, and Porin: ARG15840.1, ARG15841.1, ARG18711.1, ARG15844.1, ARG18712.1, pqqA, pqqB, pqqC, pqqD, pqqE, ARG18772.1, B7L44_11280
PQQ biosynthesis: pqqB, pqqC, pqqD, pqqE, ARG18772.1
Small GTP-binding protein domain, and mRNA processing: lepA, lepB, ARG16204.1, rnc, era
Mixed, incl. Porin, and Transcription regulator HTH, AraC- type: ARG15840.1, ARG15841.1, ARG18711.1, ARG15844.1, ARG18712.1
Mixed, incl. 2 iron, 2 sulfur cluster binding, and Fluorobenzoate degradation: ARG15240.1, ARG16529.1, ARG16530.1, ARG16531.1, ARG16532.1, ARG16533.1, ARG16534.1, antC, antB, ARG16538.1, ARG16651.1, ARG16652.1, ARG16653.1, tynA, ARG16660.1, ARG16662.1, ARG16663.1, ARG16664.1, ARG16665.1, ARG16666.1, ARG16667.1, ARG18781.1, ARG16669.1, ARG16751.1, ARG17639.1, ARG17640.1, B7L44_14215, ARG17642.1, ARG17643.1, ARG17644.1, ARG17702.1, ARG17703.1, ARG17705.1, ARG17706.1, ARG17707.1, ARG17708.1, ARG17709.1, ARG17711.1, ARG17712.1, ARG17713.1, ARG17714.1, ARG18006.1, ARG18008.1, ARG18009.1, ARG18010.1
Mixed, incl. 2 iron, 2 sulfur cluster binding, and Helix_turn_helix multiple antibiotic resistance protein: ARG15240.1, antC, antB, ARG16538.1, ARG16651.1, ARG16652.1, ARG16653.1, tynA, ARG16660.1, ARG16662.1, ARG16663.1, ARG16664.1, ARG16665.1, ARG16666.1, ARG16667.1, ARG18781.1, ARG16669.1, ARG16751.1, ARG17639.1, ARG17640.1, B7L44_14215, ARG17642.1, ARG17643.1, ARG17644.1, ARG17702.1, ARG17703.1, ARG17705.1, ARG17706.1, ARG17707.1, ARG17708.1, ARG17709.1, ARG17711.1, ARG17712.1, ARG17713.1, ARG17714.1, ARG18006.1, ARG18008.1, ARG18009.1, ARG18010.1
Mixed, incl. Fluorobenzoate degradation, and Oxidoreductase activity, acting on paired donors, with incorporation or reduction of molecular oxygen, NAD(P)H as one donor, and incorporation of two atoms of oxygen into one donor: ARG15240.1, antC, antB, ARG16538.1, ARG16651.1, ARG16652.1, ARG16653.1, tynA, ARG16660.1, ARG16662.1, ARG16663.1, ARG16664.1, ARG16665.1, ARG16666.1, ARG16667.1, ARG18781.1, ARG16669.1, ARG16751.1, ARG17639.1, ARG17640.1, B7L44_14215, ARG17642.1, ARG17643.1, ARG17644.1
Mixed, incl. Helix_turn_helix multiple antibiotic resistance protein, and Rieske [2Fe-2S] domain: ARG15240.1, ARG16662.1, ARG16663.1, ARG16664.1, ARG16665.1, ARG16666.1, ARG16667.1, ARG18781.1, ARG16669.1, ARG16751.1
Mixed, incl. SnoaL-like domain, and Ring hydroxylating beta subunit: ARG16664.1, ARG16665.1, ARG16666.1, ARG16667.1, ARG18781.1
Fluorobenzoate degradation, and Anthranilate 1,2-dioxygenase (deaminating, decarboxylating) activity: antC, antB, ARG16538.1, ARG16651.1, ARG16652.1, ARG16653.1, ARG17639.1, ARG17640.1, B7L44_14215, ARG17642.1, ARG17643.1
Fluorobenzoate degradation: ARG16651.1, ARG16652.1, ARG16653.1, ARG17640.1, B7L44_14215, ARG17642.1
Mixed, incl. Aminobenzoate degradation, and Enoyl-CoA hydratase/isomerase: ARG17702.1, ARG17703.1, ARG17705.1, ARG17706.1, ARG17707.1, ARG17708.1, ARG17709.1, ARG17711.1, ARG17712.1, ARG17713.1, ARG17714.1
Aminobenzoate degradation, and Enoyl-CoA hydratase/isomerase: ARG17702.1, ARG17703.1, ARG17707.1, ARG17708.1, ARG17709.1
Mixed, incl. Flavin reductase like domain, and Cellular response to organic substance: ARG16530.1, ARG16531.1, ARG16532.1, ARG16533.1, ARG16534.1
Beta-ketoadipate pathway, and Coenzyme A transferase: ARG16391.1, ARG16657.1, ARG16685.1, pcaH, ARG16687.1, ARG16688.1, ARG16689.1, ARG16690.1, ARG16691.1, ARG16692.1, ARG16693.1, ARG17380.1, ARG17381.1
Beta-ketoadipate pathway: ARG16391.1, ARG16657.1, ARG16685.1, pcaH, ARG16687.1, ARG16689.1, ARG16690.1
Coenzyme A transferase family I, and alpha-Linolenic acid metabolism: ARG16691.1, ARG16692.1, ARG16693.1, ARG17380.1, ARG17381.1
Mixed, incl. Choline metabolic process, and BCCT, betaine/carnitine/choline family transporter: ARG15418.1, ARG17720.1, B7L44_15395, ARG17849.1, ARG17850.1, ARG17851.1, ARG17852.1, ARG17853.1, ARG17854.1, ARG17855.1, ARG17856.1, ARG17857.1, ARG17858.1, ARG17859.1, ARG17860.1, ARG17874.1, ARG17875.1, ARG17876.1, betI, betB, betA
Mixed, incl. Fatty acid elongation, and Nitrite reductase activity: ARG17850.1, ARG17851.1, ARG17852.1, ARG17853.1, ARG17854.1, ARG17855.1, ARG17856.1, ARG17857.1, ARG17858.1, ARG17859.1, ARG17860.1
Mixed, incl. Nitrite reductase activity, and Ketosteroid monooxygenase activity: ARG17855.1, ARG17856.1, ARG17857.1, ARG17858.1, ARG17859.1, ARG17860.1
Choline metabolic process, and BCCT, betaine/carnitine/choline family transporter: ARG15418.1, ARG17720.1, B7L44_15395, ARG17849.1, ARG17874.1, ARG17875.1, ARG17876.1, betI, betB, betA
Choline metabolic process, and Aldehyde dehydrogenase family: ARG17720.1, ARG17849.1, betI, betB, betA
Major Facilitator Superfamily, and CoA-transferase family III: ARG16670.1, ARG17063.1, ARG17308.1, ARG17395.1, ARG17397.1, ARG17434.1, ARG17537.1, ARG17700.1, ARG17701.1, ARG17847.1, ARG17888.1, ARG18122.1, ARG18123.1, ARG18453.1
Mixed, incl. Uncharacterised MFS-type transporter YbfB, and Outer membrane porin, OprD family: ARG16670.1, ARG17308.1, ARG17537.1, ARG17700.1, ARG17701.1, ARG17888.1
Mixed, incl. Nickel cation binding, and Bacterial transcriptional regulator: ARG15167.1, ARG15171.1, ARG15172.1, ARG15310.1, ARG16648.1, ARG16677.1, ARG17300.1, ARG17387.1, ARG17394.1, ARG18839.1, ARG17472.1, atzF, ARG17474.1, ARG17475.1, uca, ARG17479.1, ARG17480.1, ARG17488.1, ARG17489.1, pxpA, ARG17491.1, ARG17493.1, ARG17494.1, ARG17495.1, ARG17496.1, ARG17497.1, ARG17498.1, ARG17704.1, ARG17793.1, ARG17794.1, ureG, ureF, ureE, ureC, ureB, ureA, ureD, ARG18862.1, ARG17861.1, ARG18489.1, ARG18651.1, ARG18652.1
Mixed, incl. Bacterial transcriptional regulator, and This entry represents the C-terminal ligand binding domain of many members of the GntR family. This domain probably binds to a range of effector molecules that regulate the transcription of genes through the action of the N-terminal DNA-binding ...: ARG15167.1, ARG15171.1, ARG15172.1, ARG15310.1, ARG16648.1, ARG16677.1, ARG17300.1, ARG17387.1, ARG17394.1, ARG18839.1, ARG17488.1, ARG17489.1, pxpA, ARG17491.1, ARG17493.1, ARG17494.1, ARG17495.1, ARG17496.1, ARG17497.1, ARG17498.1, ARG17704.1, ARG17861.1, ARG18489.1, ARG18651.1, ARG18652.1
Bacterial transcriptional regulator, and This entry represents the C-terminal ligand binding domain of many members of the GntR family. This domain probably binds to a range of effector molecules that regulate the transcription of genes through the action of the N-terminal DNA-binding ...: ARG15167.1, ARG15171.1, ARG15172.1, ARG15310.1, ARG16648.1, ARG16677.1, ARG17300.1, ARG17387.1, ARG17394.1, ARG18839.1, ARG17488.1, ARG17489.1, pxpA, ARG17491.1, ARG17704.1, ARG17861.1, ARG18489.1
Bacterial transcriptional regulator: ARG15310.1, ARG16677.1, ARG17387.1, ARG17394.1, ARG18489.1
This entry represents the C-terminal ligand binding domain of many members of the GntR family. This domain probably binds to a range of effector molecules that regulate the transcription of genes through the action of the N-terminal DNA-binding ...: ARG15167.1, ARG16648.1, ARG17300.1, ARG18839.1, ARG17704.1, ARG17861.1
Mixed, incl. DoxX, and Sigma-70, region 4: ARG17493.1, ARG17494.1, ARG17495.1, ARG17496.1, ARG17497.1, ARG17498.1
Mixed, incl. Nickel cation binding, and Atrazine degradation: ARG17472.1, atzF, ARG17474.1, ARG17475.1, uca, ARG17479.1, ARG17480.1, ARG17793.1, ARG17794.1, ureG, ureF, ureE, ureC, ureB, ureA, ureD, ARG18862.1
Urea metabolic process, and Nickel insertion: ureG, ureF, ureE, ureC, ureB, ureA
Mixed, incl. Domain of unknown function (DUF1989), and Atrazine degradation: ARG17472.1, atzF, ARG17474.1, ARG17475.1, uca, ARG17479.1, ARG17480.1
Mixed, incl. Subtilase family, and Secondary active sulfate transmembrane transporter activity: ARG18699.1, ARG15588.1, ARG15723.1, ARG15831.1, ARG16157.1, hda, ARG16159.1, ARG16160.1, B7L44_08430, ARG16610.1, ARG16611.1, ARG16612.1, ARG16758.1, ARG16759.1, ARG18493.1, B7L44_19605, ARG18578.1, ARG18579.1, ARG18580.1
Mixed, incl. Subtilase family, and Protein-tyrosine phosphatase-like: ARG18699.1, ARG15588.1, ARG15723.1, ARG15831.1, ARG16157.1, hda, ARG16159.1, ARG16160.1, ARG16758.1, ARG16759.1
